MapMan bin: Protein modification > phosphorylation > CMGC protein kinase superfamily > CDK protein kinase families > protein kinase (CDK9)
Species: Cenchrus purpureus
Database: MapMan bin assignment (PLAZA 5.0)
Identifier: 18.4.3.1.8
Parent bin: Protein modification > phosphorylation > CMGC protein kinase superfamily > CDK protein kinase families

Genes assigned to this bin (25):
- GWHGAORA034069
- GWHGAORA049444
- GWHGAORA029047
- GWHGAORA057424
- GWHGAORA027543
- GWHGAORA013491
- GWHGAORA040929
- GWHGAORA049367
- GWHGAORA034004
- GWHGAORA055969
- GWHGAORA039991
- GWHGAORA046043
- GWHGAORA014304
- GWHGAORA006002
- GWHGAORA005141
- GWHGAORA043531
- GWHGAORA042517
- GWHGAORA035542
- GWHGAORA024035
- GWHGAORA049885
- GWHGAORA006380
- GWHGAORA011530
- GWHGAORA059447
- GWHGAORA042512
- GWHGAORA032775
